# DNA replication - Woronichinia naegeliana
KEGG pathway wna03030
Organism: Woronichinia naegeliana (Prokaryotes > Bacteria > Cyanobacteriota > Woronichinia)
Genes are placed on KEGG's reference pathway by orthology. The organism may not use every step.
Only part of this genome's gene assignments is listed here.
Class: Genetic Information Processing > Replication and repair

[Genes]
ligA (KA717_34405): NAD-dependent DNA ligase LigA [K01972; EC 6.5.1.2]
KA717_36805: replicative DNA helicase [K02314; EC 5.6.2.3]
dnaG (KA717_34775): DNA primase [K02316; EC 2.7.7.101]
polA (KA717_25175): DNA polymerase I [K02335; EC 2.7.7.7]
KA717_06685: DNA polymerase III subunit alpha [K02337; EC 2.7.7.7]
KA717_13215: OB-fold nucleic acid binding domain-containing protein [K02337; EC 2.7.7.7]
dnaN (KA717_18255): DNA polymerase III subunit beta [K02338; EC 2.7.7.7]
holA (KA717_29350): DNA polymerase III subunit delta [K02340; EC 2.7.7.7]
holB (KA717_09230): DNA polymerase III subunit delta' [K02341; EC 2.7.7.7]
KA717_08350: DNA polymerase III subunit gamma/tau [K02343; EC 2.7.7.7]
rnhA (KA717_29630): ribonuclease HI [K03469; EC 3.1.26.4]
KA717_21015: ribonuclease HII [K03470; EC 3.1.26.4]
